Pathway: Exopolysaccharide biosynthesis - Berryella wangjianweii
KEGG pathway bwa00543
Organism: Berryella wangjianweii (Prokaryotes > Bacteria > Actinomycetota > Berryella)
The steps and any description are KEGG's general ones. This genome's genes are matched to them by orthology.
Class: Metabolism > Glycan biosynthesis and metabolism

## Genes
  HLV38_01160: serine acetyltransferase [K00640; EC 2.3.1.30]
